Oxidative phosphorylation in Piedraia hortae CBS 480.64

Class: Energy metabolism. Proteins placed by automatic annotation (unreviewed entries).

Other members. Genes: K470DRAFT_234841 (A0A6A7BVS3), K470DRAFT_254377 (A0A6A7C9D0), K470DRAFT_239632 (A0A6A7CAD0), K470DRAFT_6504 (A0A6A7CAI5)
